Riboflavin biosynthesis in Roseovarius pacificus

Class: Cofactor biosynthesis. Proteins placed by automatic annotation (unreviewed entries).

Sub-pathway: 2-hydroxy-3-oxobutyl phosphate from D-ribulose 5-phosphate
Step 1 of 1: 3,4-dihydroxy-2-butanone-4-phosphate synthase (EC 4.1.99.12). Genes: ribB (SAMN05444398_103155, A0A1M7BBS2), ribB (SAMN05444398_105103, A0A1M7D3S6)
  D-ribulose 5-phosphate = (2S)-2-hydroxy-3-oxobutyl phosphate + formate + H(+) [RHEA:18457]

Sub-pathway: 5-amino-6-(D-ribitylamino)uracil from GTP
Step 1 of 4: GTP cyclohydrolase II (EC 3.5.4.25). Genes: ribA (SAMN05444398_101616, A0A1M6XYE7), ribA (SAMN05444398_1335, A0A1M7KP21)
  GTP + 4 H2O = 2,5-diamino-6-hydroxy-4-(5-phosphoribosylamino)-pyrimidine + formate + 2 phosphate + 3 H(+) [RHEA:23704]
Step 2 of 4: diaminohydroxyphosphoribosylaminopyrimidine deaminase (EC 3.5.4.26); 5-amino-6-(5-phosphoribosylamino)uracil reductase (EC 1.1.1.193). Genes: SAMN05444398_101828 (A0A1M6YEN1)
  2,5-diamino-6-hydroxy-4-(5-phosphoribosylamino)-pyrimidine + H2O + H(+) = 5-amino-6-(5-phospho-D-ribosylamino)uracil + NH4(+) [RHEA:21868]
  5-amino-6-(5-phospho-D-ribitylamino)uracil + NADP(+) = 5-amino-6-(5-phospho-D-ribosylamino)uracil + NADPH + H(+) [RHEA:17845]

Sub-pathway: riboflavin from 2-hydroxy-3-oxobutyl phosphate and 5-amino-6-(D-ribitylamino)uracil
Step 1 of 2: 6,7-dimethyl-8-ribityllumazine synthase (EC 2.5.1.78). Genes: ribH (SAMN05444398_103126, A0A1M7B8J2), ribH (SAMN05444398_105104, A0A1M7D3V7), ribH (SAMN05444398_1308, A0A1M7KKB5)
  (2S)-2-hydroxy-3-oxobutyl phosphate + 5-amino-6-(D-ribitylamino)uracil = 6,7-dimethyl-8-(1-D-ribityl)lumazine + phosphate + 2 H2O + H(+) [RHEA:26152]
